# Glyma.01G076900 targets

Organism: Glycine max
Source: PlantRegMap
Method: promoter scan with the factor's binding motif, no further support

Genes with the motif in their promoter (604):
Glyma.02G080800, Glyma.11G045600, Glyma.12G026800, Glyma.12G154900, Glyma.20G193500, Glyma.12G197400, Glyma.09G201300, Glyma.13G133000, Glyma.13G178400, Glyma.08G043100, Glyma.09G015800, Glyma.06G010400, Glyma.19G148600, Glyma.19G054600, Glyma.20G208400, Glyma.16G135400, Glyma.07G119400, Glyma.02G015200, Glyma.10G271400, Glyma.10G200100, Glyma.06G028400, Glyma.05G107600, Glyma.10G018000, Glyma.15G254600, Glyma.05G245400,
Glyma.12G216300, Glyma.02G212900, Glyma.11G081000, Glyma.07G089900, Glyma.01G078400, Glyma.16G021700, Glyma.08G250900, Glyma.20G204500, Glyma.07G268300, Glyma.19G085400, Glyma.17G136800, Glyma.18G225300, Glyma.13G369300, Glyma.06G230100, Glyma.05G181600, Glyma.07G102200, Glyma.02G110900, Glyma.11G185700, Glyma.18G093000, Glyma.08G227300, Glyma.09G207900, Glyma.10G214900, Glyma.08G339200, Glyma.15G109400, Glyma.04G247600,
Glyma.10G069400, Glyma.04G081100, Glyma.08G119300, Glyma.08G253000, Glyma.03G044600, Glyma.19G178700, Glyma.06G255800, Glyma.19G186300, Glyma.01G151900, Glyma.08G266400, Glyma.07G255000, Glyma.11G187100, Glyma.05G184800, Glyma.19G015800, Glyma.04G175500, Glyma.14G129400, Glyma.15G165300, Glyma.07G041600, Glyma.18G163500, Glyma.15G054400, Glyma.07G130200, Glyma.03G034100, Glyma.03G122700, Glyma.05G049800, Glyma.06G026700,
Glyma.17G085500, Glyma.10G201100, Glyma.01G099200, Glyma.04G119300, Glyma.08G277200, Glyma.08G020100, Glyma.08G154000, Glyma.14G167600, Glyma.15G131200, Glyma.20G113800, Glyma.14G127100, Glyma.03G256900, Glyma.07G260300, Glyma.15G202000, Glyma.19G086200, Glyma.18G282400, Glyma.06G023800, Glyma.05G054400, Glyma.03G066600, Glyma.11G237800, Glyma.19G113600, Glyma.02G268200, Glyma.09G217800, Glyma.U034500, Glyma.09G131800,
Glyma.08G039000, Glyma.19G210300, Glyma.06G054000, Glyma.15G269800, Glyma.10G155300, Glyma.04G217800, Glyma.01G059100, Glyma.07G038800, Glyma.06G062900, Glyma.15G105100, Glyma.05G142800, Glyma.02G211600, Glyma.10G175400, Glyma.01G198100, Glyma.03G145400, Glyma.18G271800, Glyma.12G034300, Glyma.02G154500, Glyma.03G042500, Glyma.11G141300, Glyma.19G170400, Glyma.13G008800, Glyma.17G218700, Glyma.07G239500, Glyma.07G126200,
Glyma.13G226300, Glyma.09G006100, Glyma.02G041400, Glyma.16G056300, Glyma.06G052900, Glyma.01G090400, Glyma.08G075100, Glyma.10G110000, Glyma.11G164600, Glyma.10G066400, Glyma.11G219800, Glyma.18G219600, Glyma.16G027500, Glyma.12G209100, Glyma.13G288300, Glyma.05G032300, Glyma.03G215400, Glyma.12G155000, Glyma.15G100700, Glyma.14G022700, Glyma.17G173600, Glyma.02G025000, Glyma.14G111500, Glyma.11G091900, Glyma.01G078300,
Glyma.07G021500, Glyma.14G031000, Glyma.06G172100, Glyma.17G234800, Glyma.03G104700, Glyma.09G249100, Glyma.01G161200, Glyma.17G069900, Glyma.17G074500, Glyma.03G108700, Glyma.11G077900, Glyma.10G188500, Glyma.13G089300, Glyma.04G118800, Glyma.07G006900, Glyma.14G156600, Glyma.02G014000, Glyma.10G205500, Glyma.18G199300, Glyma.02G052400, Glyma.07G205000, Glyma.19G102700, Glyma.17G103700, Glyma.09G218900, Glyma.19G115100,
Glyma.14G173600, Glyma.18G297500, Glyma.20G022700, Glyma.18G176400, Glyma.05G080300, Glyma.16G034400, Glyma.11G043600, Glyma.17G107300, Glyma.01G212500, Glyma.06G168600, Glyma.09G220000, Glyma.05G023700, Glyma.04G025700, Glyma.10G227100, Glyma.03G132600, Glyma.17G104300, Glyma.11G216800, Glyma.03G147300, Glyma.14G080900, Glyma.04G158200, Glyma.18G085400, Glyma.11G016300, Glyma.11G181600, Glyma.09G032900, Glyma.17G006800,
Glyma.18G120000, Glyma.18G002700, Glyma.03G097800, Glyma.01G224100, Glyma.U032300, Glyma.01G152600, Glyma.01G214300, Glyma.08G094600, Glyma.14G112200, Glyma.07G041500, Glyma.07G219900, Glyma.07G138400, Glyma.09G200300, Glyma.01G139800, Glyma.10G008100, Glyma.01G015800, Glyma.03G121500, Glyma.12G164800, Glyma.07G071300, Glyma.09G236900, Glyma.02G299000, Glyma.09G196000, Glyma.15G188500, Glyma.18G132000, Glyma.19G176500,
Glyma.10G178900, Glyma.02G186300, Glyma.01G234400, Glyma.11G161800, Glyma.19G163700, Glyma.02G180400, Glyma.16G165600, Glyma.16G048000, Glyma.09G136200, Glyma.06G111400, Glyma.02G283800, Glyma.06G026400, Glyma.15G013400, Glyma.09G268100, Glyma.11G063600, Glyma.04G120500, Glyma.02G146000, Glyma.17G034400, Glyma.09G124900, Glyma.04G203400, Glyma.14G045300, Glyma.16G026800, Glyma.04G165800, Glyma.11G003300, Glyma.13G151500,
Glyma.09G104900, Glyma.20G039600, Glyma.11G017900, Glyma.10G214000, Glyma.09G221000, Glyma.06G270900, Glyma.U018300, Glyma.05G152600, Glyma.13G161500, Glyma.19G193700, Glyma.10G010800, Glyma.01G208400, Glyma.13G141100, Glyma.18G247700, Glyma.15G269900, Glyma.13G360500, Glyma.05G224700, Glyma.11G105900, Glyma.17G047300, Glyma.16G179300, Glyma.01G080700, Glyma.09G226000, Glyma.13G237500, Glyma.15G080700, Glyma.02G289500,
Glyma.20G046700, Glyma.05G225300, Glyma.04G028200, Glyma.08G196700, Glyma.18G293500, Glyma.02G105000, Glyma.03G173300, Glyma.08G364700, Glyma.15G076000, Glyma.03G036000, Glyma.07G113800, Glyma.04G026200, Glyma.11G059500, Glyma.20G208300, Glyma.03G236400, Glyma.18G126800, Glyma.05G195000, Glyma.13G267800, Glyma.15G226600, Glyma.13G043100, Glyma.19G223700, Glyma.03G138600, Glyma.10G006200, Glyma.09G229900, Glyma.01G005100,
Glyma.04G193600, Glyma.20G183700, Glyma.13G300700, Glyma.11G035200, Glyma.07G027400, Glyma.20G160800, Glyma.05G147500, Glyma.18G193000, Glyma.13G078500, Glyma.02G240000, Glyma.09G010200, Glyma.15G100100, Glyma.13G358200, Glyma.05G050300, Glyma.01G060100, Glyma.11G081500, Glyma.07G222900, Glyma.02G132500, Glyma.04G155400, Glyma.17G215400, Glyma.03G088800, Glyma.12G171900, Glyma.07G011200, Glyma.19G111800, Glyma.02G192700,
Glyma.13G260900, Glyma.09G220400, Glyma.17G211500, Glyma.04G081000, Glyma.18G015200, Glyma.09G168000, Glyma.20G162200, Glyma.01G226400, Glyma.17G095300, Glyma.08G189600, Glyma.09G004100, Glyma.16G061400, Glyma.07G058800, Glyma.07G206800, Glyma.15G185600, Glyma.16G081200, Glyma.03G112800, Glyma.14G173200, Glyma.07G268400, Glyma.18G293300, Glyma.01G004800, Glyma.01G069600, Glyma.20G234500, Glyma.07G237700, Glyma.18G108700,
Glyma.11G184900, Glyma.18G219700, Glyma.13G083500, Glyma.19G131200, Glyma.16G092400, Glyma.16G103500, Glyma.06G119600, Glyma.06G118600, Glyma.08G308300, Glyma.16G054300, Glyma.20G148800, Glyma.11G067600, Glyma.13G135900, Glyma.17G208500, Glyma.10G024800, Glyma.04G221600, Glyma.15G139400, Glyma.16G145300, Glyma.17G202300, Glyma.11G201300, Glyma.04G068700, Glyma.13G125600, Glyma.07G196100, Glyma.18G278600, Glyma.13G220600,
Glyma.11G105500, Glyma.19G237000, Glyma.08G164000, Glyma.09G138400, Glyma.16G107900, Glyma.18G065700, Glyma.08G360600, Glyma.05G177600, Glyma.12G031700, Glyma.09G199400, Glyma.10G186000, Glyma.10G090100, Glyma.15G061000, Glyma.05G035400, Glyma.03G038300, Glyma.02G105500, Glyma.16G214700, Glyma.05G238300, Glyma.01G035800, Glyma.17G091900, Glyma.20G067800, Glyma.05G140600, Glyma.12G034900, Glyma.15G120900, Glyma.14G123500,
Glyma.08G262600, Glyma.09G056200, Glyma.13G004300, Glyma.14G084300, Glyma.06G119100, Glyma.10G157900, Glyma.13G048400, Glyma.05G206800, Glyma.04G029300, Glyma.18G050700, Glyma.13G159300, Glyma.01G020800, Glyma.16G149100, Glyma.06G080500, Glyma.04G115000, Glyma.14G200400, Glyma.12G048900, Glyma.06G196700, Glyma.02G154400, Glyma.06G155700, Glyma.01G171200, Glyma.07G269400, Glyma.08G270600, Glyma.02G227900, Glyma.05G139300,
Glyma.16G147600, Glyma.04G012000, Glyma.04G221700, Glyma.14G008500, Glyma.04G005400, Glyma.09G070600, Glyma.10G207100, Glyma.03G172300, Glyma.05G045700, Glyma.19G119300, Glyma.18G179600, Glyma.13G245000, Glyma.17G126400, Glyma.09G218100, Glyma.03G213500, Glyma.10G256800, Glyma.05G199200, Glyma.20G203200, Glyma.19G210200, Glyma.13G334500, Glyma.09G079000, Glyma.06G276900, Glyma.10G124300, Glyma.14G200900, Glyma.13G253900,
Glyma.19G119800, Glyma.04G132200, Glyma.16G217800, Glyma.09G219900, Glyma.07G087300, Glyma.17G133200, Glyma.13G244200, Glyma.19G174200, Glyma.15G276100, Glyma.14G223600, Glyma.01G095800, Glyma.04G180600, Glyma.19G183800, Glyma.01G153200, Glyma.20G057500, Glyma.19G212000, Glyma.19G076400, Glyma.02G187800, Glyma.11G064800, Glyma.04G130600, Glyma.01G162100, Glyma.09G130000, Glyma.02G197600, Glyma.08G201300, Glyma.07G273000,
Glyma.20G122900, Glyma.13G308700, Glyma.10G049800, Glyma.15G029400, Glyma.07G014600, Glyma.20G072600, Glyma.10G216900, Glyma.11G191500, Glyma.08G251000, Glyma.18G201100, Glyma.09G223500, Glyma.12G191700, Glyma.07G241400, Glyma.12G084000, Glyma.09G220200, Glyma.20G145100, Glyma.10G049200, Glyma.12G072000, Glyma.16G080700, Glyma.02G160400, Glyma.13G005100, Glyma.08G351000, Glyma.12G203200, Glyma.12G030800, Glyma.05G117200,
Glyma.03G103800, Glyma.13G137800, Glyma.04G230700, Glyma.06G192700, Glyma.13G367200, Glyma.04G082400, Glyma.09G089200, Glyma.06G031700, Glyma.15G007200, Glyma.02G267300, Glyma.17G222400, Glyma.13G355400, Glyma.19G214000, Glyma.16G183900, Glyma.07G185800, Glyma.07G058600, Glyma.01G022900, Glyma.03G110600, Glyma.15G071000, Glyma.08G247800, Glyma.11G130400, Glyma.07G166100, Glyma.16G019200, Glyma.10G144300, Glyma.14G049200,
Glyma.15G114000, Glyma.07G194500, Glyma.10G172700, Glyma.10G124800, Glyma.17G010600, Glyma.20G031900, Glyma.08G306900, Glyma.U038100, Glyma.13G289100, Glyma.19G153900, Glyma.04G093800, Glyma.01G005200, Glyma.04G171400, Glyma.16G182100, Glyma.20G048400, Glyma.15G188200, Glyma.11G197900, Glyma.10G244900, Glyma.01G035100, Glyma.15G037700, Glyma.13G120600, Glyma.14G021000, Glyma.03G115400, Glyma.01G136200, Glyma.15G093400,
Glyma.06G110900, Glyma.11G077500, Glyma.03G093200, Glyma.12G010600, Glyma.01G218600, Glyma.18G000400, Glyma.18G177100, Glyma.20G012200, Glyma.07G269200, Glyma.18G095900, Glyma.08G166500, Glyma.08G183500, Glyma.11G047300, Glyma.04G226100, Glyma.03G053700, Glyma.06G209800, Glyma.19G204700, Glyma.06G008100, Glyma.08G216800, Glyma.20G237200, Glyma.11G007600, Glyma.15G037900, Glyma.07G220500, Glyma.10G174400, Glyma.14G125700,
Glyma.19G177200, Glyma.05G191700, Glyma.18G061700, Glyma.16G151800, Glyma.06G177500, Glyma.18G039800, Glyma.06G162600, Glyma.02G256900, Glyma.13G202100, Glyma.02G089500, Glyma.12G204000, Glyma.17G197000, Glyma.12G087200, Glyma.16G218000, Glyma.08G095100, Glyma.18G188800, Glyma.12G067300, Glyma.05G231500, Glyma.20G189400, Glyma.13G284900, Glyma.12G193800, Glyma.11G179200, Glyma.10G064500, Glyma.13G337900, Glyma.08G088400,
Glyma.20G233000, Glyma.06G230500, Glyma.15G069200, Glyma.12G220500
